EMBL GEMs Pararhodospirillum photometricum DSM 122: Transport, extracellular
Organism: Pararhodospirillum photometricum DSM 122
26 reactions and 9 genes.
The model file names no subsystems; reactions are grouped by the subsystem or pathway that their identifiers have in BiGG, VMH, KEGG or MetaCyc, so a group may be only a fragment of its pathway.

- Acetoacetate [extracellular space] + H+ [extracellular space] <-> Acetoacetate [cytosol] + H+ [cytosol]. Acetoacetate transport via proton symport, no gene assigned.
- Acetaldehyde [extracellular space] <-> Acetaldehyde [cytosol]. Acetaldehyde reversible transport, spontaneous (no gene).
- D Arabinose [extracellular space] <-> D Arabinose [cytosol]. D arabinose reversible transport, no gene assigned.
- L-Aspartate [extracellular space] + 2 H+ [extracellular space] -> L-Aspartate [cytosol] + 2 H+ [cytosol]. Aspartate transport via proton symport (2 H), encoded by WP_014415663.1.
- Benzoate [extracellular space] <-> Benzoate [cytosol]. Benzoate transport (diffusion), spontaneous (no gene).
- Choline [extracellular space] + H+ [extracellular space] <-> Choline [cytosol] + H+ [cytosol]. Choline transport via proton symport, no gene assigned.
- CO2 [extracellular space] <-> CO2 [cytosol]. CO2 transporter via diffusion, spontaneous (no gene).
- Deoxyadenosine [extracellular space] + H+ [extracellular space] -> Deoxyadenosine [cytosol] + H+ [cytosol]. Deoxyadenosine transport in via proton symport, encoded by WP_081581645.1.
- Deoxycytidine [extracellular space] + H+ [extracellular space] -> Deoxycytidine [cytosol] + H+ [cytosol]. Deoxycytidine transport in via proton symport, encoded by WP_081581645.1.
- H+ [extracellular space] + D-Lactate [extracellular space] <-> H+ [cytosol] + D-Lactate [cytosol]. D lactate transport via proton symport, no gene assigned.
- Deoxyuridine [extracellular space] + H+ [extracellular space] -> Deoxyuridine [cytosol] + H+ [cytosol]. Deoxyuridine transport in via proton symport, encoded by WP_081581645.1.
- Fumarate [extracellular space] + 2 H+ [extracellular space] -> Fumarate [cytosol] + 2 H+ [cytosol]. Fumarate transport via proton symport (2 H), encoded by WP_014415663.1.
- Guanosine [extracellular space] + H+ [extracellular space] -> Guanosine [cytosol] + H+ [cytosol]. Guanosine transport in via proton symport, no gene assigned.
- H2O [extracellular space] <-> H2O [cytosol]. H2O transport via diffusion, spontaneous (no gene).
- Hydrogen sulfide [extracellular space] <-> Hydrogen sulfide [cytosol]. H2St, spontaneous (no gene).
- H+ [extracellular space] + Potassium [extracellular space] -> H+ [cytosol] + Potassium [cytosol]. Potassium reversible transport  via proton symport, encoded by WP_014414610.1.
- 2 H+ [extracellular space] + L-Malate [extracellular space] -> 2 H+ [cytosol] + L-Malate [cytosol]. Malate transport via proton symport (2 H), encoded by WP_014415663.1.
- Sodium [cytosol] + H+ [extracellular space] -> H+ [cytosol] + Sodium [extracellular space]. Sodium proton antiporter  HNA is 11, encoded by WP_014416117.1 or WP_014416118.1 or WP_041795830.1 or WP_041795837.1 or WP_081581811.1.
- Ammonium [extracellular space] <-> Ammonium [cytosol]. Ammonia reversible transport, encoded by WP_081581610.1 (can also be spontaneous).
- O2 [extracellular space] <-> O2 [cytosol]. O2 transport  diffusion, spontaneous (no gene).
- H+ [extracellular space] + (R)-Pantothenate [extracellular space] <-> H+ [cytosol] + (R)-Pantothenate [cytosol]. Pantothenate reversible transport via proton symport, no gene assigned.
- Spermidine [cytosol] + H+ [extracellular space] -> H+ [cytosol] + Spermidine [extracellular space]. Spermidine transport out via proton antiport, no gene assigned.
- 2 H+ [extracellular space] + Succinate [extracellular space] -> 2 H+ [cytosol] + Succinate [cytosol]. Succinate transport via proton symport (2 H), encoded by WP_014415663.1.
- Uracil [extracellular space] <-> Uracil [cytosol]. Uracil transport via facilated diffusion, no gene assigned.
- H+ [extracellular space] + Uridine [extracellular space] -> H+ [cytosol] + Uridine [cytosol]. Uridine transport in via proton symport, encoded by WP_081581645.1.
- Xanthine [extracellular space] <-> Xanthine [cytosol]. Xanthine reversible transport, no gene assigned.